# Vradi02g10510 targets

Organism: Vigna radiata
Source: PlantRegMap
Method: promoter scan with the factor's binding motif, no further support

Genes with the motif in their promoter (442):
AUX22D, Vradi0007s00160, Vradi0007s02130, Vradi0007s02140, Vradi0007s02230, Vradi0007s02290, Vradi0023s00600, Vradi0043s00650, Vradi0048s00060, Vradi0048s00090, Vradi0048s00400, Vradi0048s00670, Vradi0048s00870, Vradi0051s00100, Vradi0051s00420, Vradi0070s00280, Vradi0083s00080, Vradi0083s00940, Vradi0083s01080, Vradi0086s00550, Vradi0091s00120, Vradi0100s00190, Vradi0100s00640, Vradi0122s00320, Vradi0137s00070,
Vradi0147s00170, Vradi0158s00380, Vradi0160s00090, Vradi0160s00140, Vradi0161s00520, Vradi0169s00210, Vradi0169s00290, Vradi0170s00050, Vradi0178s00060, Vradi0179s00380, Vradi0183s00120, Vradi0189s00070, Vradi0190s00250, Vradi0194s00310, Vradi01g00420, Vradi01g01470, Vradi01g01650, Vradi01g02490, Vradi01g02700, Vradi01g03400, Vradi01g03680, Vradi01g03780, Vradi01g03880, Vradi01g04550, Vradi01g04570,
Vradi01g05070, Vradi01g06380, Vradi01g06440, Vradi01g06710, Vradi01g07120, Vradi01g07750, Vradi01g07990, Vradi01g08070, Vradi01g08080, Vradi01g08300, Vradi01g08450, Vradi01g09530, Vradi01g10800, Vradi01g11340, Vradi01g11640, Vradi01g11900, Vradi01g11920, Vradi01g11970, Vradi01g12180, Vradi01g12200, Vradi01g12280, Vradi01g12840, Vradi01g12860, Vradi01g13740, Vradi01g13930,
Vradi0201s00160, Vradi0206s00090, Vradi0207s00130, Vradi0215s00050, Vradi0215s00280, Vradi0222s00010, Vradi0223s00040, Vradi0223s00450, Vradi0230s00070, Vradi0238s00050, Vradi0246s00330, Vradi0253s00090, Vradi0263s00040, Vradi0267s00140, Vradi0269s00030, Vradi0276s00020, Vradi0298s00040, Vradi02g00230, Vradi02g01890, Vradi02g02090, Vradi02g02290, Vradi02g04380, Vradi02g05280, Vradi02g05600, Vradi02g06600,
Vradi02g08560, Vradi02g09180, Vradi02g09700, Vradi02g09730, Vradi02g09770, Vradi02g10020, Vradi02g10070, Vradi02g10480, Vradi02g10620, Vradi02g10760, Vradi02g10820, Vradi02g11160, Vradi02g12720, Vradi02g13510, Vradi02g14290, Vradi0309s00030, Vradi0312s00040, Vradi0319s00040, Vradi0320s00070, Vradi0322s00100, Vradi0330s00040, Vradi0332s00160, Vradi0349s00120, Vradi0363s00100, Vradi0364s00010,
Vradi0368s00050, Vradi0373s00020, Vradi0384s00030, Vradi0385s00100, Vradi0390s00060, Vradi03g00180, Vradi03g00580, Vradi03g01180, Vradi03g01230, Vradi03g02990, Vradi03g03460, Vradi03g03550, Vradi03g03800, Vradi03g04240, Vradi03g04890, Vradi03g05070, Vradi03g06230, Vradi03g06310, Vradi03g06370, Vradi03g06740, Vradi03g06750, Vradi03g06870, Vradi03g07640, Vradi03g08170, Vradi03g08390,
Vradi03g09090, Vradi03g09650, Vradi03g10090, Vradi03g10120, Vradi0438s00040, Vradi0439s00010, Vradi0443s00090, Vradi0471s00030, Vradi04g00870, Vradi04g01100, Vradi04g01300, Vradi04g01700, Vradi04g01750, Vradi04g01770, Vradi04g01780, Vradi04g02040, Vradi04g02280, Vradi04g02470, Vradi04g02610, Vradi04g02990, Vradi04g03910, Vradi04g04230, Vradi04g04560, Vradi04g05310, Vradi04g05390,
Vradi04g05400, Vradi04g05520, Vradi04g05650, Vradi04g05710, Vradi04g06560, Vradi04g08220, Vradi04g08620, Vradi04g08680, Vradi04g08750, Vradi04g09090, Vradi04g09100, Vradi04g09370, Vradi04g09670, Vradi04g10190, Vradi04g10440, Vradi04g10750, Vradi04g11040, Vradi04g11170, Vradi04g11230, Vradi05g01480, Vradi05g01660, Vradi05g02000, Vradi05g02040, Vradi05g02900, Vradi05g03700,
Vradi05g04660, Vradi05g05610, Vradi05g06070, Vradi05g06420, Vradi05g07420, Vradi05g07500, Vradi05g08360, Vradi05g08450, Vradi05g08640, Vradi05g10320, Vradi05g10350, Vradi05g11090, Vradi05g11260, Vradi05g11270, Vradi05g12120, Vradi05g12350, Vradi05g12420, Vradi05g13410, Vradi05g14160, Vradi05g14740, Vradi05g15170, Vradi05g15560, Vradi05g15600, Vradi05g15640, Vradi05g15830,
Vradi05g15940, Vradi05g16270, Vradi05g16280, Vradi05g16390, Vradi05g16800, Vradi05g17490, Vradi05g18130, Vradi05g18410, Vradi05g18720, Vradi05g18800, Vradi05g19190, Vradi05g21040, Vradi05g21170, Vradi05g21480, Vradi05g22610, Vradi05g23050, Vradi06g00870, Vradi06g01060, Vradi06g01070, Vradi06g02310, Vradi06g03480, Vradi06g03930, Vradi06g03970, Vradi06g04030, Vradi06g04130,
Vradi06g05200, Vradi06g05230, Vradi06g05600, Vradi06g06210, Vradi06g06600, Vradi06g06740, Vradi06g07430, Vradi06g09890, Vradi06g11180, Vradi06g11210, Vradi06g12300, Vradi06g12890, Vradi06g14100, Vradi06g15180, Vradi06g15690, Vradi06g15910, Vradi07g00200, Vradi07g00270, Vradi07g01480, Vradi07g02000, Vradi07g02450, Vradi07g02900, Vradi07g03030, Vradi07g04350, Vradi07g05020,
Vradi07g05070, Vradi07g05450, Vradi07g05630, Vradi07g06170, Vradi07g06390, Vradi07g06400, Vradi07g07220, Vradi07g07260, Vradi07g07970, Vradi07g08040, Vradi07g08310, Vradi07g08590, Vradi07g09120, Vradi07g09560, Vradi07g09930, Vradi07g10120, Vradi07g10430, Vradi07g10530, Vradi07g10940, Vradi07g11040, Vradi07g11680, Vradi07g13190, Vradi07g13910, Vradi07g15370, Vradi07g16770,
Vradi07g16780, Vradi07g17620, Vradi07g17760, Vradi07g19070, Vradi07g19440, Vradi07g20100, Vradi07g20910, Vradi07g21320, Vradi07g21400, Vradi07g21420, Vradi07g22280, Vradi07g22520, Vradi07g23070, Vradi07g23200, Vradi07g24260, Vradi07g24410, Vradi07g25640, Vradi07g26380, Vradi07g26440, Vradi07g26720, Vradi07g27000, Vradi07g27310, Vradi07g27450, Vradi07g27530, Vradi07g27640,
Vradi07g28240, Vradi07g28280, Vradi07g29370, Vradi07g29410, Vradi07g29870, Vradi07g30690, Vradi07g30800, Vradi07g31310, Vradi07g31420, Vradi08g00210, Vradi08g00570, Vradi08g00580, Vradi08g00860, Vradi08g01070, Vradi08g02270, Vradi08g02630, Vradi08g02810, Vradi08g03100, Vradi08g03540, Vradi08g04170, Vradi08g04360, Vradi08g04560, Vradi08g05440, Vradi08g05710, Vradi08g06200,
Vradi08g06690, Vradi08g06870, Vradi08g07860, Vradi08g08040, Vradi08g08640, Vradi08g09230, Vradi08g09980, Vradi08g10060, Vradi08g10360, Vradi08g10530, Vradi08g10980, Vradi08g12270, Vradi08g12310, Vradi08g12360, Vradi08g12880, Vradi08g14890, Vradi08g14980, Vradi08g15940, Vradi08g18700, Vradi08g19540, Vradi08g19670, Vradi08g20730, Vradi08g20920, Vradi08g22140, Vradi08g22450,
Vradi08g22550, Vradi08g22640, Vradi08g23120, Vradi08g23190, Vradi09g00550, Vradi09g01670, Vradi09g01690, Vradi09g02380, Vradi09g02840, Vradi09g03070, Vradi09g03740, Vradi09g03790, Vradi09g03810, Vradi09g04400, Vradi09g04850, Vradi09g05710, Vradi09g07500, Vradi09g07600, Vradi09g08240, Vradi09g09820, Vradi09g09930, Vradi10g00020, Vradi10g00050, Vradi10g01750, Vradi10g01840,
Vradi10g04690, Vradi10g04720, Vradi10g05470, Vradi10g05940, Vradi10g06650, Vradi10g07160, Vradi10g07180, Vradi10g07580, Vradi10g07900, Vradi10g10270, Vradi10g10530, Vradi10g10720, Vradi10g10980, Vradi10g10990, Vradi10g11210, Vradi10g11290, Vradi10g11350, Vradi10g11920, Vradi1137s00010, Vradi11g00780, Vradi11g00930, Vradi11g01880, Vradi11g02420, Vradi11g02590, Vradi11g02600,
Vradi11g03220, Vradi11g03250, Vradi11g04550, Vradi11g06820, Vradi11g08050, Vradi11g08850, Vradi11g09500, Vradi11g09690, Vradi11g09720, Vradi11g10420, Vradi11g10500, Vradi11g11950, Vradi11g12010, Vradi11g12510, Vradi11g12530, Vradi11g12600, Vradi2142s00010
